Organism: Bipolaris maydis ATCC 48331. Proteins placed by automatic annotation (unreviewed entries).

Member. Genes: COCC4DRAFT_63497 (N4WQ41)
  GTP + H2O = GDP + phosphate + H(+) [RHEA:19669]
Other members. Genes: COCC4DRAFT_164707 (N4X622)

Pathway: selenocysteinyl-tRNA(Sec) biosynthesis (aminoacyl-trna biosynthesis) in Bipolaris maydis ATCC 48331.
